# Toll and Imd signaling pathway - Ciona intestinalis (yellow sea squirt)
KEGG pathway cin04624
Organism: Ciona intestinalis (yellow sea squirt) (Eukaryotes > Animals > other Chordates > Tunicates)
Projected from a reference pathway through KEGG orthologs, so not all of it need apply to this organism.
Class: Organismal Systems > Immune system

Interactions and regulation (reference wiring, genes placed by orthology):
Key: -> activation, -| inhibition, => induced expression, =| repressed expression, --- binding, -+- dissociation, ..> indirect effect, -/- lost interaction, ... state change.
100179860 [IRAK4] --- 100178324 [IRAK1]
duox-d group (duox-d, duox-c, duox-b, duox-a) -> Hydrogen peroxide
100175624 [UBE2D] group (100175624 [UBE2D], 100183458 [UBE2D], 100183640 [UBE2D], 100185831 [UBE2D], 104266887 [UBE2D]) --- 100176652 [UBE2V]; zf(ring)-14/100175293 [BIRC2_3]/100182621 [BIRC2_3]
100176652 [UBE2V] --- 100184240 [UBE2N]
zf(ring)-14/100175293 [BIRC2_3]/100182621 [BIRC2_3] --- 100184240 [UBE2N]
zf(ring)-14/100175293 [BIRC2_3]/100182621 [BIRC2_3] --- 100183123 [CASP8] (ubiquitination)
tak1/mapkkk7 -> mapkk7 (phosphorylation)
tak1/mapkkk7 --- 100186829 [MAP3K7IP2]
mapkk7 -> jnk (phosphorylation)
778921 [IKBKB] -> nfkbp105 (phosphorylation)
100181381 [FAF1] -| nfkbp105

Genes:
nfkbp105 (778692): nuclear factor NF-kappa-B p105 subunit [K02580]
betaTrCP (445628): F-box and WD-40 domain protein 1/11 [K03362]
100183123: uncharacterized protein LOC100183123 [K04398; EC 3.4.22.61]
100186829: TAK1-binding protein 2 [K04404]
tak1/mapkkk7 (778771): mitogen-activated protein kinase kinase kinase [K04427; EC 2.7.11.25]
778975: mitogen-activated protein kinase kinase kinase 4 isoform X1 [K04428; EC 2.7.11.25]
mapkk7 (778674): mitogen-activated protein kinase kinase [K04431; EC 2.7.12.2]
jnk (778660): c-jun N-terminal kinase [K04440; EC 2.7.11.24]
p38 (778927): p38 kinase [K04441; EC 2.7.11.24]
jun (778972): transcription factor AP-1 [K04448]
100178324: interleukin-1 receptor-associated kinase 4-like [K04730; EC 2.7.11.1]
100179860: interleukin-1 receptor-associated kinase 4 [K04733; EC 2.7.11.1]
100175624: ubiquitin-conjugating enzyme E2-17 kDa [K06689; EC 2.3.2.23]
100183458: ubiquitin-conjugating enzyme E2-17 kDa [K06689; EC 2.3.2.23]
100183640: ubiquitin-conjugating enzyme E2-17 kDa-like [K06689; EC 2.3.2.23]
100185831: ubiquitin-conjugating enzyme E2-17 kDa [K06689; EC 2.3.2.23]
104266887: ubiquitin-conjugating enzyme E2 D3-like [K06689; EC 2.3.2.23]
778921: inhibitor of nuclear factor kappa-B kinase subunit beta isoform X1 [K07209; EC 2.7.11.10]
100176624: uncharacterized protein LOC100176624 [K09255]
100184240: ubiquitin-conjugating enzyme E2 35-like isoform X2 [K10580; EC 2.3.2.23]
100176652: ubiquitin-conjugating enzyme E2 variant [K10704]
duox-d (100170036): dual oxidase 2 isoform X1 [K13411; EC 1.6.3.1, 1.11.1.-]
duox-c (100170037): dual oxidase 1 isoform X2 [K13411; EC 1.6.3.1, 1.11.1.-]
duox-b (100170038): dual oxidase 1 [K13411; EC 1.6.3.1, 1.11.1.-]
duox-a (100170039): dual oxidase 2 isoform X3 [K13411; EC 1.6.3.1, 1.11.1.-]
100175293: baculoviral IAP repeat-containing protein 2-like [K16060]
100182621: baculoviral IAP repeat-containing protein 7 isoform X1 [K16060]
zf(ring)-14 (778881): zinc finger protein [K16060]
100181381: FAS-associated factor 1 [K20703]
